Pathway: Cobalamin transport and metabolism - Galbibacter sp. BG1
KEGG pathway gaa04980
Organism: Galbibacter sp. BG1 (Prokaryotes > Bacteria > Bacteroidota > Galbibacter)
Derived from the reference map by orthology, which does not show that the pathway is active here.
Only part of this genome's gene assignments is listed here.
Class: Organismal Systems > Digestive system

Interactions and regulation (reference wiring, genes placed by orthology):
  Key: -> activation, -| inhibition, => induced expression, =| repressed expression, --- binding, -+- dissociation, ..> indirect effect, -/- lost interaction, ... state change.
  HX109_02250 [MMAB] -> Cob(II)alamin (binding/association)
  Cobamide coenzyme -> scpA/HX109_11390 [MUT]
  Cobamide coenzyme --- meaB
  meaB --- scpA/HX109_11390 [MUT]

Genes:
  HX109_09435: homocysteine S-methyltransferase family protein [K00548; EC 2.1.1.13]
  metH (HX109_09440): methionine synthase [K00548; EC 2.1.1.13]
  HX109_02250: cob(I)yrinic acid a,c-diamide adenosyltransferase [K00798; EC 2.5.1.17]
  scpA (HX109_11385): methylmalonyl-CoA mutase [K01847; EC 5.4.99.2]
  HX109_11390: methylmalonyl-CoA mutase [K01847; EC 5.4.99.2]
  meaB (HX109_02335): GTPase [K07588; EC 3.6.5.-]
